Succinyl-CoA degradation in Naganishia liquefaciens

Class: Ketone metabolism. Proteins placed by automatic annotation (unreviewed entries).

Sub-pathway: acetoacetyl-CoA from succinyl-CoA
Step 1 of 1: 3-oxoacid CoA-transferase (EC 2.8.3.5). Genes: NliqN6_6302 (A0A8H3TZ63), NliqN6_6314 (A0A8H3TZF7), NliqN6_6837 (A0A8H3U0S2)
  a 3-oxo acid + succinyl-CoA = a 3-oxoacyl-CoA + succinate [RHEA:24564]
